One subsystem of EMBL GEMs Bacillus subterraneus MITOT1, a genome-scale metabolic model of Bacillus subterraneus MITOT1: 3 reactions and 1 gene.
The model file names no subsystems; reactions are grouped by the subsystem or pathway that their identifiers have in BiGG, VMH, KEGG or MetaCyc, so a group may be only a fragment of its pathway.

reaction | equation | compartment | EC | gene rule | PMID
Galactose 1 phosphate uridylyltransferase | Alpha-D-Galactose 1-phosphate + H+ + UTP ⇌ Diphosphate + UDPgalactose | cytosol | 2.7.7.64 | WP_044395815.1 | -
Beta-glucuronidase (tryptophanyl) | H2O + Tryptophanyl-beta-D-glucuronide → D-Glucuronate + H+ + L-Tryptophan | cytosol | - | - | -
Glucuronosyltransferase (tryptophanyl) | L-Tryptophan + UDP-D-glucuronate ⇌ UDP + Tryptophanyl-beta-D-glucuronide | cytosol | - | - | -

Subsystem: Galactose metabolism